MapMan bin: Cell cycle organisation > mitosis and meiosis > meiotic recombination > meiotic crossover > class II interference-insensitive crossover pathway
Species: Vaccinium macrocarpon
Database: MapMan bin assignment (PLAZA 5.0)
Identifier: 13.3.5.5.2
Parent bin: Cell cycle organisation > mitosis and meiosis > meiotic recombination > meiotic crossover
Child terms with annotated genes: Cell cycle organisation > mitosis and meiosis > meiotic recombination > meiotic crossover > class II interference-insensitive crossover pathway > MUS81-dependent pathway (4); Cell cycle organisation > mitosis and meiosis > meiotic recombination > meiotic crossover > class II interference-insensitive crossover pathway > MUS81-independent pathway (3); Cell cycle organisation > mitosis and meiosis > meiotic recombination > meiotic crossover > class II interference-insensitive crossover pathway > Holliday junction resolvase (GEN1) (1); Cell cycle organisation > mitosis and meiosis > meiotic recombination > meiotic crossover > class II interference-insensitive crossover pathway > Holliday junction resolvase (SEND1) (1)

Cell cycle organisation > mitosis and meiosis > meiotic recombination > meiotic crossover > class II interference-insensitive crossover pathway > MUS81-dependent pathway (4):
- vmacro12878
- vmacro13722
- vmacro13724
- vmacro13723

Cell cycle organisation > mitosis and meiosis > meiotic recombination > meiotic crossover > class II interference-insensitive crossover pathway > MUS81-independent pathway (3):
- vmacro23112
- vmacro15619
- vmacro17637

Cell cycle organisation > mitosis and meiosis > meiotic recombination > meiotic crossover > class II interference-insensitive crossover pathway > Holliday junction resolvase (GEN1) (1):
- vmacro20974

Cell cycle organisation > mitosis and meiosis > meiotic recombination > meiotic crossover > class II interference-insensitive crossover pathway > Holliday junction resolvase (SEND1) (1):
vmacro06689
